# DNA damage response > base excision repair (BER) > apurinic/apyrimidinic (AP) endonuclease activities > AP-endonuclease (APE2)

Organism: Cenchrus purpureus
Source: MapMan bin assignment (PLAZA 5.0)

Genes assigned to this bin (2):
- GWHGAORA007411
- GWHGAORA048389

Identifier: 14.5.10.2
Parent bin: DNA damage response > base excision repair (BER) > apurinic/apyrimidinic (AP) endonuclease activities
